Pathway: Starch and sucrose metabolism - Chelatococcus daeguensis
KEGG pathway cdq00500
Organism: Chelatococcus daeguensis (Prokaryotes > Bacteria > Alphaproteobacteria > Chelatococcus)
The steps and any description are KEGG's general ones. This genome's genes are matched to them by orthology.
Class: Metabolism > Carbohydrate metabolism

Reactions:
- D-Glucose 1-phosphate => UDP-glucose. UTP + D-Glucose 1-phosphate <=> Diphosphate + UDP-glucose (R00289, EC 2.7.7.9). Catalysed by UTP--glucose-1-phosphate uridylyltransferase: BOQ54_14130.
- D-Glucose 1-phosphate <=> D-Glucose 6-phosphate (R08639, EC 5.4.2.2). Catalysed by phosphomannomutase / phosphoglucomutase: BOQ54_16165.
- D-Glucose => D-Glucose 6-phosphate. ATP + D-Glucose <=> ADP + D-Glucose 6-phosphate (R00299, EC 2.7.1.2). Catalysed by glucokinase: BOQ54_14370.
- D-Glucose 6-phosphate <=> D-Fructose 6-phosphate (R00771, EC 5.3.1.9). Catalysed by glucose-6-phosphate isomerase: BOQ54_05375.
- UDP-glucose + D-Glucose 6-phosphate => alpha,alpha'-Trehalose 6-phosphate. UDP-glucose + alpha-D-Glucose 6-phosphate <=> UDP + alpha,alpha'-Trehalose 6-phosphate (R02737, EC 2.4.1.15). Catalysed by trehalose 6-phosphate synthase: BOQ54_00175.
- alpha,alpha'-Trehalose 6-phosphate => alpha,alpha-Trehalose. alpha,alpha'-Trehalose 6-phosphate + H2O <=> alpha,alpha-Trehalose + Orthophosphate (R02778, EC 3.1.3.12). Catalysed by trehalose 6-phosphate phosphatase: BOQ54_00185.
- Maltose => D-Glucose. Maltose + H2O <=> 2 D-Glucose (R00028, EC 3.2.1.20). Catalysed by alpha-glucosidase: BOQ54_18360.
- Sucrose => D-Glucose + D-Fructose. Sucrose + H2O <=> D-Fructose + D-Glucose (R00801, EC 3.2.1.20). Catalysed by alpha-glucosidase: BOQ54_18360.
- D-Fructose => D-Fructose 6-phosphate. ATP + D-Fructose <=> ADP + D-Fructose 6-phosphate (R00760, EC 2.7.1.4). Catalysed by fructokinase: BOQ54_09830.
